Organism: Enterobacter cloacae subsp. cloacae ATCC 13047. Proteins placed by automatic annotation (unreviewed entries).

Sub-pathway: 2-dehydro-3-deoxy-D-gluconate from pectin
Step 4 of 5: 5-dehydro-4-deoxy-D-glucuronate isomerase (EC 5.3.1.17). Genes: kduI (ECL_04176, A0A0H3CQ19)
  5-dehydro-4-deoxy-D-glucuronate = 3-deoxy-D-glycero-2,5-hexodiulosonate [RHEA:23896]

Pathway: pectin degradation (glycan metabolism) in Enterobacter cloacae subsp. cloacae ATCC 13047.
